CTP biosynthesis via de novo pathway in Hyunsoonleella flava

Class: Pyrimidine metabolism. Proteins placed by automatic annotation (unreviewed entries).

Sub-pathway: UDP from UMP (UMPK route)
Step 1 of 1: UMP kinase (EC 2.7.4.22). Genes: pyrH (EYD45_07755, A0A4Q9FET3)
  UMP + ATP = UDP + ADP [RHEA:24400]

Sub-pathway: CTP from UDP
Step 2 of 2: CTP synthase (glutamine hydrolyzing) (EC 6.3.4.2). Genes: pyrG (EYD45_06465, A0A4Q9FEW0)
  UTP + L-glutamine + ATP + H2O = CTP + L-glutamate + ADP + phosphate + 2 H(+) [RHEA:26426]
  UTP + NH4(+) + ATP = CTP + ADP + phosphate + 2 H(+) [RHEA:16597]
  L-glutamine + H2O = L-glutamate + NH4(+) [RHEA:15889]
